Organism: Phaeomoniella chlamydospora. Proteins placed by automatic annotation (unreviewed entries).

Sub-pathway: thiamine phosphate from 4-amino-2-methyl-5-diphosphomethylpyrimidine and 4-methyl-5-(2-phosphoethyl)-thiazole
Step 1 of 1: thiamine phosphate synthase (EC 2.5.1.3); hydroxyethylthiazole kinase (EC 2.7.1.50). Genes: UCRPC4_g06446 (A0A0G2DYE9)
  2-[(2R,5Z)-2-carboxy-4-methylthiazol-5(2H)-ylidene]ethyl phosphate + 4-amino-2-methyl-5-(diphosphooxymethyl)pyrimidine + 2 H(+) = thiamine phosphate + CO2 + diphosphate [RHEA:47844]
  2-(2-carboxy-4-methylthiazol-5-yl)ethyl phosphate + 4-amino-2-methyl-5-(diphosphooxymethyl)pyrimidine + 2 H(+) = thiamine phosphate + CO2 + diphosphate [RHEA:47848]
  4-methyl-5-(2-phosphooxyethyl)-thiazole + 4-amino-2-methyl-5-(diphosphooxymethyl)pyrimidine + H(+) = thiamine phosphate + diphosphate [RHEA:22328]
  5-(2-hydroxyethyl)-4-methylthiazole + ATP = 4-methyl-5-(2-phosphooxyethyl)-thiazole + ADP + H(+) [RHEA:24212]

Pathway: thiamine diphosphate biosynthesis (cofactor biosynthesis) in Phaeomoniella chlamydospora.
